Pathway: beta-Alanine metabolism - Vagococcus hydrophili
KEGG pathway vhy00410
Organism: Vagococcus hydrophili (Prokaryotes > Bacteria > Bacilli > Vagococcus)
The steps and any description are KEGG's general ones. This genome's genes are matched to them by orthology.
Class: Metabolism > Metabolism of other amino acids

Reactions:
* 3-Oxopropanoate => Acetyl-CoA. 3-Oxopropanoate + CoA + NAD+ <=> Acetyl-CoA + CO2 + NADH + H+ (R00705, EC 1.2.1.18, 1.2.1.27). Catalysed by malonate-semialdehyde dehydrogenase (acetylating) / methylmalonate-semialdehyde dehydrogenase: G7082_04755.
* 3-Oxopropanoate => Acetyl-CoA. 3-Oxopropanoate + CoA + NADP+ <=> Acetyl-CoA + CO2 + NADPH + H+ (R00706, EC 1.2.1.18). Catalysed by malonate-semialdehyde dehydrogenase (acetylating) / methylmalonate-semialdehyde dehydrogenase: G7082_04755.
* L-Aspartate => beta-Alanine. L-Aspartate <=> beta-Alanine + CO2 (R00489, EC 4.1.1.15). Catalysed by glutamate decarboxylase: G7082_10765.
* 5,6-Dihydrouracil <=> Uracil. 5,6-Dihydrouracil + NAD+ <=> Uracil + NADH + H+ (R00977, EC 1.3.1.1). Catalysed by dihydropyrimidine dehydrogenase (NAD+) subunit PreT: G7082_01050; dihydropyrimidine dehydrogenase (NAD+) subunit PreA: preA (G7082_01045).
* 3-Aminopropanal => beta-Alanine. 3-Aminopropanal + NAD+ + H2O <=> beta-Alanine + NADH + H+ (R00904, EC 1.2.1.3). Catalysed by aldehyde dehydrogenase (NAD+): G7082_14245, G7082_00480.
* 4-Aminobutyraldehyde => 4-Aminobutanoate. 4-Aminobutyraldehyde + NAD+ + H2O <=> 4-Aminobutanoate + NADH + H+ (R02549, EC 1.2.1.3). Catalysed by aldehyde dehydrogenase (NAD+): G7082_14245, G7082_00480.
